Propanoate degradation in Hydrocarboniclastica marina

Class: Organic acid metabolism. Proteins placed by automatic annotation (unreviewed entries).

Member: aconitate hydratase (EC 4.2.1.3); 2-methylisocitrate dehydratase (EC 4.2.1.99). Genes: acnB (soil367_06585, A0A4V1D8L5)
  citrate = D-threo-isocitrate [RHEA:10336]
  (2S,3R)-3-hydroxybutane-1,2,3-tricarboxylate = 2-methyl-cis-aconitate + H2O [RHEA:17941]
Member: methylisocitrate lyase (EC 4.1.3.30). Genes: prpB (soil367_14925, A0A4V1D916)
  (2S,3R)-3-hydroxybutane-1,2,3-tricarboxylate = pyruvate + succinate [RHEA:16809]
Member: 2-methylcitrate dehydratase (EC 4.2.1.79). Genes: soil367_10380 (A0A4P7XH05)
  (2S,3S)-2-methylcitrate = 2-methyl-cis-aconitate + H2O [RHEA:17725]
